Organism: Phyllostachys edulis
Source: MapMan bin assignment (PLAZA 5.0)

Genes assigned to this bin (1):
- PH02Gene28085

MapMan bin: Protein biosynthesis > translation initiation > eIF2A-eIF5B initiator tRNA carrier complex > component eIF2A
Identifier: 17.4.3.1
Parent bin: Protein biosynthesis > translation initiation > eIF2A-eIF5B initiator tRNA carrier complex
